Methylglyoxal degradation in Ruegeria marina

Class: Secondary metabolite metabolism. Proteins placed by automatic annotation (unreviewed entries).

Sub-pathway: (R)-lactate from methylglyoxal
Step 2 of 2: hydroxyacylglutathione hydrolase (EC 3.1.2.6). Genes: gloB (SAMN04488239_104263, A0A1G6QYE4)
  an S-(2-hydroxyacyl)glutathione + H2O = a 2-hydroxy carboxylate + glutathione + H(+) [RHEA:21864]
